One subsystem of EMBL GEMs Mesoplasma florum L1 L1 ATCC 33453, a genome-scale metabolic model of Mesoplasma florum L1 L1 ATCC 33453: 4 reactions and 3 genes.
The model file names no subsystems; reactions are grouped by the subsystem or pathway that their identifiers have in BiGG, VMH, KEGG or MetaCyc, so a group may be only a fragment of its pathway.

1. Calcium transport via ABC system, EC 3.6.3.8
   ATP [cytosol] + H2O [cytosol] + Calcium [extracellular space] → ADP [cytosol] + Calcium [cytosol] + H+ [cytosol] + Phosphate [cytosol]
   Genes: YP_053597.1

2. Cytochrome oxidase bo3 (ubiquinol-8: 4 protons) (periplasm)
   4 H+ [cytosol] + 0.5 O2 [cytosol] + Ubiquinol-8 [cytosol] → H2O [cytosol] + Ubiquinone-8 [cytosol] + 4 H+ [periplasm]

3. Succinate dehyrdogenase
   FADH2 + Ubiquinone-8 → FAD + Ubiquinol-8  (cytosol)

4. Thioredoxin reductase (NADPH), EC 1.8.1.9
   H+ + NADPH + Oxidized thioredoxin → NADP+ + Reduced thioredoxin  (cytosol)
   Genes: YP_053304.1 or YP_053419.1

Subsystem: Oxidative Phosphorylation